MapMan bin: Phytohormone action > jasmonic acid > transport > jasmonic acid transporter (JAT)
Species: Arabidopsis thaliana
Database: MapMan bin assignment (MapMan store resource 532)
Identifier: 11.7.4.1
Parent bin: Phytohormone action > jasmonic acid > transport

Genes assigned to this bin (8):
ABCG1, ABCG16, ABCG17, ABCG18, ABCG19, ABCG2, ABCG20, ABCG6
